A KEGG organism pathway
Organism: Nannocystis punicea (Prokaryotes > Bacteria > Myxococcota > Nannocystis)
Genes are placed on KEGG's reference pathway by orthology. The organism may not use every step.

Reactions
- 5-Fluoromuconolactone => 2-Maleylacetate. 5-Fluoromuconolactone + H2O <=> 2-Maleylacetate + Hydrofluoric acid (R08120, EC 3.1.1.45). Catalysed by carboxymethylenebutenolidase: O0S08_01895, O0S08_32780, O0S08_43215.
- 4-Fluoromuconolactone => 2-Maleylacetate. 4-Fluoromuconolactone + H2O <=> 2-Maleylacetate + Hydrofluoric acid (R08121, EC 3.1.1.45). Catalysed by carboxymethylenebutenolidase: O0S08_01895, O0S08_32780, O0S08_43215.

Compounds on the reference map, across all species
Catechol; 2-Maleylacetate; 2-Chlorobenzoate; 2-Fluorobenzoate; 3-Fluorobenzoate; 4-Chlorobenzoate; 4-Fluorobenzoate; 4-Fluorobenzoyl-CoA; 4-Hydroxybenzoyl-CoA; 3,5-Dibromo-4-hydroxybenzoate; Bromoxynil; 4-Chlorobenzoyl-CoA; 2,4-Dichlorobenzoate; 2,4-Dichlorobenzoyl-CoA; Fluorobenzene; 3,5-Dibromo-4-hydroxybenzamide; 2,6-Dibromophenol; 2,6-Dibromohydroquinone; 2-Bromomaleylacetate; 3-Fluorocatechol; 4-Fluorocatechol; 3-Fluoro-cis,cis-muconate; 2-Fluoro-cis,cis-muconate; 4-Fluoromuconolactone; 5-Fluoromuconolactone; 3-Fluorocyclohexadiene-cis,cis-1,2-diol-1-carboxylate; 5-Fluorocyclohexadiene-cis,cis-1,2-diol-1-carboxylate; 4-Fluorocyclohexadiene-cis,cis-1,2-diol-1-carboxylate; 6-Fluorocyclohexadiene-cis,cis-1,2-diol-1-carboxylate; 2-Fluorocyclohexadiene-cis,cis-1,2-diol-1-carboxylate; 4-Fluorocyclohexadiene-cis,cis-1,2-diol; 1-Fluorocyclohexadiene-cis,cis-1,2-diol

The pathway described above: Fluorobenzoate degradation - Nannocystis punicea
KEGG pathway nann00364
Class: Metabolism > Xenobiotics biodegradation and metabolism

Related pathways
- Benzoate degradation
